# Sobic.009G234900 targets

Organism: Sorghum bicolor
Source: PlantRegMap
Method: promoter motif matches that lie in conserved elements or pass the FunTFBS conservation filter

Targets with a functional binding site (FunTFBS) (7):
Sobic.007G021700, Sobic.004G058500, Sobic.006G211300, Sobic.001G055400, Sobic.001G113900, Sobic.004G101300, Sobic.003G305000

Targets with a motif in a conserved element (44):
Sobic.009G247700 Sobic.001G393700 Sobic.001G140700 Sobic.001G313800 Sobic.003G168900 Sobic.008G102300 Sobic.009G000200 Sobic.001G527550 Sobic.006G121000 Sobic.003G075000 Sobic.004G175800 Sobic.008G102100 Sobic.009G205400 Sobic.003G075901 Sobic.009G203500 Sobic.001G100200 Sobic.004G101800 Sobic.003G248700 Sobic.001G495300 Sobic.001G523500 Sobic.001G243400 Sobic.001G421200 Sobic.010G193300 Sobic.001G421100 Sobic.008G035800
Sobic.007G141500 Sobic.003G319200 Sobic.001G108000 Sobic.009G013600 Sobic.001G421000 Sobic.008G102150 Sobic.003G435600 Sobic.003G168800 Sobic.004G192450 Sobic.007G131300 Sobic.007G196400 Sobic.005G032900 Sobic.008G060000 Sobic.008G034900 Sobic.004G228850 Sobic.009G241700 Sobic.004G315700 Sobic.001G119400 Sobic.003G248800
